Acetoin degradation in Ornithinimicrobium avium

Class: Ketone degradation. Proteins placed by automatic annotation (unreviewed entries).

Other members. Genes: DV701_14740 (A0A345NQ99)
